A KEGG organism pathway
Organism: Alcanivorax sp. ALC70 (Prokaryotes > Bacteria > other Gammaproteobacteria > Alcanivorax)
Genes are placed on KEGG's reference pathway by orthology. The organism may not use every step.

Reaction sequence 1 (genes listed for only part of it):
(1) D-Glyceraldehyde 3-phosphate + Pyruvate <=> 1-Deoxy-D-xylulose 5-phosphate. Pyruvate + D-Glyceraldehyde 3-phosphate <=> 1-Deoxy-D-xylulose 5-phosphate + CO2 (R05636, EC 2.2.1.7). Catalysed by 1-deoxy-D-xylulose-5-phosphate synthase: dxs (ASALC70_03102).
(2) 1-Deoxy-D-xylulose 5-phosphate => 2-C-Methyl-D-erythritol 4-phosphate. 2-C-Methyl-D-erythritol 4-phosphate + NADP+ <=> 1-Deoxy-D-xylulose 5-phosphate + NADPH + H+ (R05688, EC 1.1.1.267). Catalysed by 1-deoxy-D-xylulose-5-phosphate reductoisomerase: dxr_2 (ASALC70_00496).
(3) 2-C-Methyl-D-erythritol 4-phosphate => 4-(Cytidine 5'-diphospho)-2-C-methyl-D-erythritol. 2-C-Methyl-D-erythritol 4-phosphate + CTP <=> 4-(Cytidine 5'-diphospho)-2-C-methyl-D-erythritol + Diphosphate (R05633, EC 2.7.7.60). Catalysed by 2-C-methyl-D-erythritol 4-phosphate cytidylyltransferase: ispD (ASALC70_00475).
(4) 4-(Cytidine 5'-diphospho)-2-C-methyl-D-erythritol => 2-Phospho-4-(cytidine 5'-diphospho)-2-C-methyl-D-erythritol. 4-(Cytidine 5'-diphospho)-2-C-methyl-D-erythritol + ATP <=> 2-Phospho-4-(cytidine 5'-diphospho)-2-C-methyl-D-erythritol + ADP (R05634, EC 2.7.1.148). Catalysed by 4-diphosphocytidyl-2-C-methyl-D-erythritol kinase: ispE (ASALC70_01273).
(5) 2-Phospho-4-(cytidine 5'-diphospho)-2-C-methyl-D-erythritol => 2-C-Methyl-D-erythritol 2,4-cyclodiphosphate. 2-Phospho-4-(cytidine 5'-diphospho)-2-C-methyl-D-erythritol <=> 2-C-Methyl-D-erythritol 2,4-cyclodiphosphate + CMP (R05637, EC 4.6.1.12). Catalysed by 2-C-methyl-D-erythritol 2,4-cyclodiphosphate synthase: ispF (ASALC70_00474).
(6) 2-C-Methyl-D-erythritol 2,4-cyclodiphosphate => 1-Hydroxy-2-methyl-2-butenyl 4-diphosphate. 2-C-Methyl-D-erythritol 2,4-cyclodiphosphate + 2 Reduced ferredoxin <=> 1-Hydroxy-2-methyl-2-butenyl 4-diphosphate + H2O + 2 Oxidized ferredoxin (R08689, EC 1.17.7.1). Catalysed by (E)-4-hydroxy-3-methylbut-2-enyl-diphosphate synthase: ispG (ASALC70_03475). Alternatively: 1-Hydroxy-2-methyl-2-butenyl 4-diphosphate + H2O + Oxidized flavodoxin <=> 2-C-Methyl-D-erythritol 2,4-cyclodiphosphate + Reduced flavodoxin (R10859, EC 1.17.7.3). Catalysed by (E)-4-hydroxy-3-methylbut-2-enyl-diphosphate synthase: ispG.
(7) 1-Hydroxy-2-methyl-2-butenyl 4-diphosphate => Isopentenyl diphosphate. 1-Hydroxy-2-methyl-2-butenyl 4-diphosphate + 2 Reduced ferredoxin + 2 H+ <=> Isopentenyl diphosphate + 2 Oxidized ferredoxin + H2O (R05884, EC 1.17.7.4). Catalysed by 4-hydroxy-3-methylbut-2-en-1-yl diphosphate reductase: ispH (ASALC70_01406).
(8) Isopentenyl diphosphate <=> Dimethylallyl diphosphate. Reaction R01123. No gene is listed for this step.

Reaction sequence 2 (genes listed for only part of it):
(1) Dimethylallyl diphosphate + Isopentenyl diphosphate => Geranyl diphosphate. Dimethylallyl diphosphate + Isopentenyl diphosphate <=> Diphosphate + Geranyl diphosphate (R01658, EC 2.5.1.1). Catalysed by farnesyl diphosphate synthase: ispA (ASALC70_03103).
(2) Geranyl diphosphate + Isopentenyl diphosphate => trans,trans-Farnesyl diphosphate. Geranyl diphosphate + Isopentenyl diphosphate <=> Diphosphate + trans,trans-Farnesyl diphosphate (R02003, EC 2.5.1.10). Catalysed by farnesyl diphosphate synthase: ispA.
(3) trans,trans-Farnesyl diphosphate + Isopentenyl diphosphate => Geranylgeranyl diphosphate. Reaction R02061. No gene is listed for this step.

Further reactions:
  Acetyl-CoA <=> Acetoacetyl-CoA. 2 Acetyl-CoA <=> CoA + Acetoacetyl-CoA (R00238, EC 2.3.1.16, 2.3.1.9). Catalysed by acetyl-CoA C-acetyltransferase: fadI_1 (ASALC70_03710), fadA_4 (ASALC70_03922), fadA_1 (ASALC70_00436), thlA_1 (ASALC70_00689), thlA_2 (ASALC70_01011), ASALC70_01320, ASALC70_01887, fadA_2 (ASALC70_02905).
  (S)-3-Hydroxy-3-methylglutaryl-CoA <=> (R)-Mevalonate. (R)-Mevalonate + CoA + 2 NAD+ <=> (S)-3-Hydroxy-3-methylglutaryl-CoA + 2 NADH + 2 H+ (R02081, EC 1.1.1.88). Catalysed by hydroxymethylglutaryl-CoA reductase: mvaA_2 (ASALC70_02192).
  trans-Anhydromevalonate 5-phosphate => Isopentenyl phosphate. trans-Anhydromevalonate 5-phosphate <=> Isopentenyl phosphate + CO2 (R12895, EC 4.1.1.126). Catalysed by flavin prenyltransferase: ubiX (ASALC70_03323), bsdB (ASALC70_04213).
  1-Hydroxy-2-methyl-2-butenyl 4-diphosphate => Dimethylallyl diphosphate. Dimethylallyl diphosphate + 2 Oxidized ferredoxin + H2O <=> 1-Hydroxy-2-methyl-2-butenyl 4-diphosphate + 2 Reduced ferredoxin + 2 H+ (R08210, EC 1.17.7.4). Catalysed by 4-hydroxy-3-methylbut-2-en-1-yl diphosphate reductase: ispH.
  trans,trans-Farnesyl diphosphate => di-trans,poly-cis-Undecaprenyl diphosphate. trans,trans-Farnesyl diphosphate + 8 Isopentenyl diphosphate <=> di-trans,poly-cis-Undecaprenyl diphosphate + 8 Diphosphate (R06447, EC 2.5.1.31). Catalysed by undecaprenyl diphosphate synthase: ispU (ASALC70_00498).
  trans,trans-Farnesyl diphosphate => all-trans-Octaprenyl diphosphate. trans,trans-Farnesyl diphosphate + 5 Isopentenyl diphosphate <=> all-trans-Octaprenyl diphosphate + 5 Diphosphate (R09248, EC 2.5.1.90). Catalysed by octaprenyl-diphosphate synthase: ispB (ASALC70_01418).

This pathway is Terpenoid backbone biosynthesis - Alcanivorax sp. ALC70.
KEGG pathway alca00900
Class: Metabolism > Metabolism of terpenoids and polyketides

Terpenoids, also known as isoprenoids, are a large class of natural products consisting of isoprene (C5) units. There are two biosynthetic pathways, the mevalonate pathway and the non-mevalonate pathway or the MEP/DOXP pathway, for the terpenoid building blocks: isopentenyl diphosphate (IPP) and dimethylallyl diphosphate (DMAPP). The action of prenyltransferases then generates higher-order building blocks: geranyl diphosphate (GPP), farsenyl diphosphate (FPP), and geranylgeranyl diphosphate (GGPP), which are the precursors of monoterpenoids (C10), sesquiterpenoids (C15), and diterpenoids (C20), respectively. Condensation of these building blocks gives rise to the precursors of sterols (C30) and carotenoids (C40). The MEP/DOXP pathway is absent in higher animals and fungi, but in green plants the MEP/DOXP and mevalonate pathways co-exist in separate cellular compartments. The MEP/DOXP pathway, operating in the plastids, is responsible for the formation of essential oil monoterpenes and linalyl acetate, some sesquiterpenes, diterpenes, and carotenoids and phytol. The mevalonate pathway, operating in the cytosol, gives rise to triterpenes, sterols, and most sesquiterpenes.
